Oxidative phosphorylation in Helicobacter valdiviensis

Class: Energy metabolism. Proteins placed by automatic annotation (unreviewed entries).

Member: cytochrome-c oxidase (EC 7.1.1.9). Genes: B6S12_01315 (A0A2W6MY63)
  4 Fe(II)-[cytochrome c] + O2 + 8 H(+)(in) = 4 Fe(III)-[cytochrome c] + 2 H2O + 4 H(+)(out) [RHEA:11436]
Other members. Genes: B6S12_01330 (A0A2W6MWS9)
